Pinene, camphor and geraniol degradation - Cellulomonas flavigena
KEGG pathway cfl00907
Organism: Cellulomonas flavigena (Prokaryotes > Bacteria > Actinomycetota > Cellulomonas)
Projected from a reference pathway through KEGG orthologs, so not all of it need apply to this organism.
Class: Metabolism > Metabolism of terpenoids and polyketides

## Reactions
  7-Methyl-3-oxo-6-octenoyl-CoA => 5-Methylhex-4-enoyl-CoA. 7-Methyl-3-oxo-6-octenoyl-CoA + CoA <=> 5-Methylhex-4-enoyl-CoA + Acetyl-CoA (R08091, EC 2.3.1.16). Catalysed by acetyl-CoA acyltransferase: Cfla_1725.
  5-Methyl-3-oxo-4-hexenoyl-CoA => 3-Methylcrotonyl-CoA. 5-Methyl-3-oxo-4-hexenoyl-CoA + CoA <=> 3-Methylcrotonyl-CoA + Acetyl-CoA (R08095, EC 2.3.1.16). Catalysed by acetyl-CoA acyltransferase: Cfla_1725.
